Galactosylcyclitol biosynthesis

Organism: Medicago truncatula
Source: Plant Reactome R-MTR-1119341; GO: carbohydrate derivative biosynthetic process (GO:1901137)

Inferred computationally, by protein orthology, from the curated rice pathway; names of forms and residue numbers follow that pathway's proteins.

Part of: Secondary metabolism

Steps (the source gives no order):

(1) D-ononitol+galactinol->D-galactosylononitol+myo-inositol
Reaction: D-ononitol + galactinol → D-galactosylononitol + myo-inositol
Compartment: cytosol
Where:
  galactinol = alpha-D-galactosyl-(1->3)-1D-myo-inositol

(2) D-pinitol+galactinol->galactopinitol A+myo-inositol
Reaction: D-pinitol + galactinol → galactopinitol A + myo-inositol
Compartment: cytosol
Catalyst: galactosyltransferase family, hexosyltransferase activity (EC 2.4.1)
Where:
  galactosyltransferase family = any of LOC25481926, LOC11417640, LOC11446108

Genes (3): LOC11417640, LOC11446108, LOC25481926